Fructose and mannose metabolism - Rhodoferax ferrireducens
KEGG pathway rfr00051
Organism: Rhodoferax ferrireducens (Prokaryotes > Bacteria > Betaproteobacteria > Rhodoferax)
Genes are placed on KEGG's reference pathway by orthology. The organism may not use every step.
Class: Metabolism > Carbohydrate metabolism

GDP-Man biosynthesis, Fru-6P => GDP-Man (module M01000, complete in this genome)
1) D-Fructose 6-phosphate <=> D-Mannose 6-phosphate. D-Mannose 6-phosphate <=> D-Fructose 6-phosphate (R00772, EC 5.3.1.8). Catalysed by mannose-6-phosphate isomerase: Rfer_1122; mannose-1-phosphate guanylyltransferase / mannose-6-phosphate isomerase: Rfer_0711.
2) D-Mannose 6-phosphate <=> D-Mannose 1-phosphate (R01818, EC 5.4.2.8). Catalysed by phosphomannomutase: Rfer_2999.
3) D-Mannose 1-phosphate => GDP-mannose. GTP + D-Mannose 1-phosphate <=> Diphosphate + GDP-mannose (R00885, EC 2.7.7.13). Catalysed by mannose-1-phosphate guanylyltransferase: Rfer_0712; mannose-1-phosphate guanylyltransferase / mannose-6-phosphate isomerase: Rfer_0711.

GDP-L-Fuc biosynthesis, GDP-Man => GDP-L-Fuc (module M01016, complete in this genome)
1) GDP-mannose => GDP-4-dehydro-6-deoxy-D-mannose. GDP-mannose <=> GDP-4-dehydro-6-deoxy-D-mannose + H2O (R00888, EC 4.2.1.47). Catalysed by GDPmannose 4,6-dehydratase: Rfer_1237.
2) GDP-4-dehydro-6-deoxy-D-mannose => GDP-L-fucose. GDP-L-fucose + NADP+ <=> GDP-4-dehydro-6-deoxy-D-mannose + NADPH + H+ (R05692, EC 1.1.1.271). Catalysed by GDP-L-fucose synthase: Rfer_1235.

Further reactions
- D-Fructose => D-Fructose 6-phosphate. ATP + D-Fructose <=> ADP + D-Fructose 6-phosphate (R00760, EC 2.7.1.4). Catalysed by fructokinase: Rfer_1904.
- D-Fructose 6-phosphate => D-Fructose 1,6-bisphosphate. ATP + D-Fructose 6-phosphate <=> ADP + D-Fructose 1,6-bisphosphate (R00756, EC 2.7.1.11). Catalysed by ATP-dependent phosphofructokinase / diphosphate-dependent phosphofructokinase: Rfer_1479, Rfer_0362.
- D-Fructose 1,6-bisphosphate => D-Fructose 6-phosphate. D-Fructose 1,6-bisphosphate + H2O <=> D-Fructose 6-phosphate + Orthophosphate (R00762, EC 3.1.3.11). Catalysed by fructose-1,6-bisphosphatase I / sedoheptulose-1,7-bisphosphatase: Rfer_1393; fructose-1,6-bisphosphatase I: Rfer_2704.
- D-Fructose 6-phosphate <=> D-Fructose 1,6-bisphosphate. Diphosphate + D-Fructose 6-phosphate <=> Orthophosphate + D-Fructose 1,6-bisphosphate (R00764, EC 2.7.1.90). Catalysed by ATP-dependent phosphofructokinase / diphosphate-dependent phosphofructokinase: Rfer_1479, Rfer_0362.
- D-Fructose 1,6-bisphosphate <=> D-Glyceraldehyde 3-phosphate. D-Fructose 1,6-bisphosphate <=> Glycerone phosphate + D-Glyceraldehyde 3-phosphate (R01068, EC 4.1.2.13). Catalysed by fructose-bisphosphate aldolase, class II: Rfer_0204.
- D-Glyceraldehyde 3-phosphate <=> Glycerone phosphate (R01015, EC 5.3.1.1). Catalysed by triosephosphate isomerase (TIM): Rfer_1491.
- D-Fructose 1-phosphate <=> Glycerone phosphate + D-Glyceraldehyde (R02568, EC 4.1.2.13). Catalysed by fructose-bisphosphate aldolase, class II: Rfer_0204.
- D-Mannose => D-Mannose 6-phosphate. Protein N(pi)-phospho-L-histidine + D-Mannose <=> Protein histidine + D-Mannose 6-phosphate (R02630, EC 2.7.1.191). Catalysed by mannose PTS system EIIA component: Rfer_0601.
- GDP-mannose => GDP-D-mannuronate. GDP-mannose + H2O + 2 NAD+ <=> GDP-D-mannuronate + 2 NADH + 2 H+ (R00880, EC 1.1.1.132). Catalysed by GDP-mannose 6-dehydrogenase: Rfer_0673.
- 2,4-Diketo-3-deoxy-L-fuconate => (S)-Lactate. 2,4-Diketo-3-deoxy-L-fuconate + H2O <=> (S)-Lactate + Pyruvate (R10691, EC 3.7.1.26). Catalysed by 2,4-didehydro-3-deoxy-L-rhamnonate hydrolase: Rfer_3133.
- L-Fuculose 1-phosphate => (S)-Lactaldehyde + Glycerone phosphate. L-Fuculose 1-phosphate <=> Glycerone phosphate + (S)-Lactaldehyde (R02262, EC 4.1.2.17). Catalysed by L-fuculose-phosphate aldolase: Rfer_3750.
- L-Fucono-1,5-lactone => L-Fuconate. L-Fucono-1,5-lactone + H2O <=> L-Fuconate (R10689, EC 3.1.1.120). Catalysed by L-fucono-1,5-lactonase: Rfer_3135.
- L-Fuconate => 2-Dehydro-3-deoxy-L-fuconate. L-Fuconate <=> 2-Dehydro-3-deoxy-L-fuconate + H2O (R03688, EC 4.2.1.68). Catalysed by L-fuconate dehydratase: Rfer_3134.
- 2-Dehydro-3-deoxy-L-fuconate => 2,4-Diketo-3-deoxy-L-fuconate. 2-Dehydro-3-deoxy-L-fuconate + NAD+ <=> 2,4-Diketo-3-deoxy-L-fuconate + NADH + H+ (R10690, EC 1.1.1.434). Catalysed by 2-dehydro-3-deoxy-L-fuconate 4-dehydrogenase: Rfer_3128.
- beta-L-Fucopyranose => L-Fucono-1,5-lactone. beta-L-Fucopyranose + NADP+ <=> L-Fucono-1,5-lactone + NADPH + H+ (R13105, EC 1.1.1.435). Catalysed by L-fucose dehydrogenase: Rfer_3136.

Modules complete in this genome
- GDP-L-Fuc biosynthesis, GDP-Man => GDP-L-Fuc (M01016)
- GDP-Man biosynthesis, Fru-6P => GDP-Man (M01000)
